Biotin biosynthesis in Paenarthrobacter aurescens

Class: Cofactor biosynthesis. Proteins placed by automatic annotation (unreviewed entries).

Sub-pathway: biotin from 7,8-diaminononanoate
Step 2 of 2: biotin synthase (EC 2.8.1.6). Genes: bioB (AAU01_32920, A0A4Y3NHR3)
  (4R,5S)-dethiobiotin + (sulfur carrier)-SH + 2 reduced [2Fe-2S]-[ferredoxin] + 2 S-adenosyl-L-methionine = (sulfur carrier)-H + biotin + 2 5'-deoxyadenosine + 2 L-methionine + 2 oxidized [2Fe-2S]-[ferredoxin] [RHEA:22060]
